A KEGG organism pathway
Organism: Endozoicomonas montiporae (Prokaryotes > Bacteria > other Gammaproteobacteria > Endozoicomonas)
Genes are placed on KEGG's reference pathway by orthology. The organism may not use every step.

[Reaction sequence 1]
Step 1: Phosphatidate => CDP-diacylglycerol. CTP + Phosphatidate <=> Diphosphate + CDP-diacylglycerol (R01799, EC 2.7.7.41). Catalysed by phosphatidate cytidylyltransferase: cdsA (EZMO1_2026).
Step 2: CDP-diacylglycerol => Phosphatidylserine. CDP-diacylglycerol + L-Serine <=> CMP + Phosphatidylserine (R01800, EC 2.7.8.8). Catalysed by CDP-diacylglycerol---serine O-phosphatidyltransferase: pss (EZMO1_0571).
Step 3: Phosphatidylserine => Phosphatidylethanolamine. Phosphatidylserine <=> Phosphatidylethanolamine + CO2 (R02055, EC 4.1.1.65). Catalysed by phosphatidylserine decarboxylase: psd1 (EZMO1_0485), psd2 (EZMO1_0580).

[Further reactions]
* Phosphatidylcholine => 1-Acyl-sn-glycero-3-phosphocholine. Phosphatidylcholine + H2O <=> 1-Acyl-sn-glycero-3-phosphocholine + Fatty acid (R01315, EC 3.1.1.4). Catalysed by phospholipase A1/A2: pldA1 (EZMO1_2154), pldA2 (EZMO1_3443).
* Phosphatidylcholine => 2-Acyl-sn-glycero-3-phosphocholine. Phosphatidylcholine + H2O <=> 2-Acyl-sn-glycero-3-phosphocholine + Fatty acid (R01316, EC 3.1.1.32). Catalysed by phospholipase A1/A2: pldA1, pldA2.
* sn-Glycero-3-phosphocholine => sn-Glycerol 3-phosphate + Choline. sn-Glycero-3-phosphocholine + H2O <=> Choline + sn-Glycerol 3-phosphate (R01030, EC 3.1.4.46). Catalysed by glycerophosphoryl diester phosphodiesterase: gde1 (EZMO1_4129).
* sn-Glycerol 3-phosphate <=> Glycerone phosphate. sn-Glycerol 3-phosphate + NAD+ <=> Glycerone phosphate + NADH + H+ (R00842, EC 1.1.1.94). Catalysed by glycerol-3-phosphate dehydrogenase (NAD(P)+): gpsA (EZMO1_2664).
* sn-Glycerol 3-phosphate <=> Glycerone phosphate. sn-Glycerol 3-phosphate + NADP+ <=> Glycerone phosphate + NADPH + H+ (R00844, EC 1.1.1.94). Catalysed by glycerol-3-phosphate dehydrogenase (NAD(P)+): gpsA.
* sn-Glycerol 3-phosphate <=> Glycerone phosphate. sn-Glycerol 3-phosphate + FAD <=> Glycerone phosphate + FADH2 (R00848, EC 1.1.5.3). Catalysed by glycerol-3-phosphate dehydrogenase: glpA2 (EZMO1_3879), glpA1 (EZMO1_4461); glycerol-3-phosphate dehydrogenase subunit B: glpB1 (EZMO1_4462); glycerol-3-phosphate dehydrogenase subunit C: glpC1 (EZMO1_4463).
* sn-Glycerol 3-phosphate => 1-Acyl-sn-glycerol 3-phosphate. sn-Glycerol 3-phosphate + Acyl-CoA <=> 1-Acyl-sn-glycerol 3-phosphate + CoA (R00851, EC 2.3.1.15). Catalysed by glycerol-3-phosphate O-acyltransferase: plsB (EZMO1_4001).
* Phosphatidylserine => 2-Acyl-sn-glycero-3-phosphoserine. Phosphatidylserine + H2O <=> 2-Acyl-sn-glycero-3-phosphoserine + Fatty acid (R04034, EC 3.1.1.32). Catalysed by phospholipase A1/A2: pldA1, pldA2.
* Phosphatidylethanolamine => 1-Acyl-sn-glycero-3-phosphoethanolamine. Phosphatidylethanolamine + H2O <=> 1-Acyl-sn-glycero-3-phosphoethanolamine + Fatty acid (R02053, EC 3.1.1.4). Catalysed by phospholipase A1/A2: pldA1, pldA2.
* sn-Glycero-3-phosphoethanolamine => Ethanolamine + sn-Glycerol 3-phosphate. sn-Glycero-3-phosphoethanolamine + H2O <=> Ethanolamine + sn-Glycerol 3-phosphate (R01470, EC 3.1.4.46). Catalysed by glycerophosphoryl diester phosphodiesterase: gde1.
* Phosphatidylethanolamine => 2-Acyl-sn-glycero-3-phosphoethanolamine. Phosphatidylethanolamine + H2O <=> 2-Acyl-sn-glycero-3-phosphoethanolamine + Fatty acid (R02054, EC 3.1.1.32). Catalysed by phospholipase A1/A2: pldA1, pldA2.
* CDP-diacylglycerol => Phosphatidylglycerophosphate. CDP-diacylglycerol + sn-Glycerol 3-phosphate <=> CMP + Phosphatidylglycerophosphate (R01801, EC 2.7.8.5). Catalysed by CDP-diacylglycerol---glycerol-3-phosphate 3-phosphatidyltransferase: pgsA (EZMO1_2455).
* Phosphatidylglycerophosphate => Phosphatidylglycerol. Phosphatidylglycerophosphate + H2O <=> Phosphatidylglycerol + Orthophosphate (R02029, EC 3.1.3.27). Catalysed by phosphatidylglycerophosphatase A: pgpA (EZMO1_4391).
* Phosphatidylglycerol => Cardiolipin. 2 Phosphatidylglycerol <=> Cardiolipin + Glycerol (R07390, EC 2.7.8.-). Catalysed by cardiolipin synthase A/B: clsA (EZMO1_3811).

Name of this pathway: Glycerophospholipid metabolism - Endozoicomonas montiporae
KEGG pathway emp00564
Class: Metabolism > Lipid metabolism

[Modules complete in this genome]
* Phosphatidylethanolamine (PE) biosynthesis, PA => PS => PE (M00093)
